One subsystem of EMBL GEMs Lactobacillus shenzhenensis LY 73, a genome-scale metabolic model of Lactobacillus shenzhenensis LY 73: 6 reactions and 1 gene.
The model file names no subsystems; reactions are grouped by the subsystem or pathway that their identifiers have in BiGG, VMH, KEGG or MetaCyc, so a group may be only a fragment of its pathway.

1. Ketogluconate transport via diffusion  extracellular to periplasm
   2-Dehydro-D-gluconate [extracellular space] <-> 2-Dehydro-D-gluconate [periplasm]

2. 3,4DHBZt2
   3,4-Dihydroxybenzoate [extracellular space] <-> 3,4-Dihydroxybenzoate [periplasm]

3. Benzyl alcohol transport via diffusion (extraorganism to periplasm)
   Benzyl alcohol [periplasm] <-> Benzyl alcohol [extracellular space]

4. 4-hydroxyphenylacetate transport via diffusion (extracellular to periplasm)
   4-Hydroxyphenylacetate [extracellular space] <-> 4-Hydroxyphenylacetate [periplasm]
   Genes: WP_040536676.1

5. Salmochelin S4 Fe III transport via ton system extracellular
   H+ [periplasm] + Salmochelin-S4-Fe-III [extracellular space] -> H+ [cytosol] + Salmochelin-S4-Fe-III [periplasm]

6. Uridine transport via diffusion (extracellular to periplasm)
   Uridine [extracellular space] <-> Uridine [periplasm]

Subsystem: Transport, Outer Membrane